Organism: Marmota monax. Proteins placed by automatic annotation (unreviewed entries).

Other members. Genes: MONAX_5E029725 (A0A5E4AHA5), MONAX_5E029521 (A0A5E4AUX4)

Pathway: protein neddylation (protein modification) in Marmota monax.
